Organism: Neiella marina. Proteins placed by automatic annotation (unreviewed entries).

Sub-pathway: (S)-tetrahydrodipicolinate from L-aspartate
Step 1 of 4: aspartate kinase (EC 2.7.2.4). Genes: lysC (GCM10011369_12910, A0A8J2XNJ8)
  L-aspartate + ATP = 4-phospho-L-aspartate + ADP [RHEA:23776]
Step 1 of 4: aspartate kinase (EC 2.7.2.4); homoserine dehydrogenase (EC 1.1.1.3). Genes: thrA (GCM10011369_06450, A0A8J2U2U1), metL (GCM10011369_29170, A0A8J2XNU9)
  L-aspartate + ATP = 4-phospho-L-aspartate + ADP [RHEA:23776]
  L-homoserine + NADP(+) = L-aspartate 4-semialdehyde + NADPH + H(+) [RHEA:15761]
  L-homoserine + NAD(+) = L-aspartate 4-semialdehyde + NADH + H(+) [RHEA:15757]
Step 2 of 4: aspartate-semialdehyde dehydrogenase (EC 1.2.1.11). Genes: asd (GCM10011369_32080, A0A8J2U9G7), asd (GCM10011369_17190, A0A8J2XM71)
  L-aspartate 4-semialdehyde + phosphate + NADP(+) = 4-phospho-L-aspartate + NADPH + H(+) [RHEA:24284]
Step 3 of 4: 4-hydroxy-tetrahydrodipicolinate synthase (EC 4.3.3.7). Genes: dapA (GCM10011369_25230, A0A8J2U6S7)
  L-aspartate 4-semialdehyde + pyruvate = (2S,4S)-4-hydroxy-2,3,4,5-tetrahydrodipicolinate + H2O + H(+) [RHEA:34171]
Step 4 of 4: 4-hydroxy-tetrahydrodipicolinate reductase (EC 1.17.1.8). Genes: dapB (GCM10011369_28590, A0A8J2U7T7)
  (S)-2,3,4,5-tetrahydrodipicolinate + NADP(+) + H2O = (2S,4S)-4-hydroxy-2,3,4,5-tetrahydrodipicolinate + NADPH + H(+) [RHEA:35331]
  (S)-2,3,4,5-tetrahydrodipicolinate + NAD(+) + H2O = (2S,4S)-4-hydroxy-2,3,4,5-tetrahydrodipicolinate + NADH + H(+) [RHEA:35323]

Sub-pathway: LL-2,6-diaminopimelate from (S)-tetrahydrodipicolinate (succinylase route)
Step 1 of 3: 2,3,4,5-tetrahydropyridine-2,6-dicarboxylate N-succinyltransferase (EC 2.3.1.117). Genes: dapD (GCM10011369_34350, A0A8J2UAI1)
  (S)-2,3,4,5-tetrahydrodipicolinate + succinyl-CoA + H2O = (S)-2-succinylamino-6-oxoheptanedioate + CoA [RHEA:17325]
Step 3 of 3: succinyl-diaminopimelate desuccinylase (EC 3.5.1.18). Genes: dapE (GCM10011369_25270, A0A8J2U6M8)
  N-succinyl-(2S,6S)-2,6-diaminopimelate + H2O = (2S,6S)-2,6-diaminopimelate + succinate [RHEA:22608]

Sub-pathway: DL-2,6-diaminopimelate from LL-2,6-diaminopimelate
Step 1 of 1: diaminopimelate epimerase (EC 5.1.1.7). Genes: dapF (GCM10011369_02040, A0A8J2XKU5)
  (2S,6S)-2,6-diaminopimelate = meso-2,6-diaminopimelate [RHEA:15393]

Sub-pathway: L-lysine from DL-2,6-diaminopimelate
Step 1 of 1: diaminopimelate decarboxylase (EC 4.1.1.20). Genes: lysA (GCM10011369_02050, A0A8J2U1V5)
  meso-2,6-diaminopimelate + H(+) = L-lysine + CO2 [RHEA:15101]

Pathway: L-lysine biosynthesis via DAP pathway (amino-acid biosynthesis) in Neiella marina.
